Organism: Digitaria exilis
Source: MapMan bin assignment (PLAZA 5.0)

Genes assigned to this bin (2):
- Dexi5B01G0016130
- Dexi5A01G0015930

MapMan bin: Cellular respiration > oxidative phosphorylation > NADH dehydrogenase complex > non-core modules > alpha subcomplex > component NDUFA6
Identifier: 2.4.1.4.1.5
Parent bin: Cellular respiration > oxidative phosphorylation > NADH dehydrogenase complex > non-core modules > alpha subcomplex
